Pathway: RNA polymerase - Citrobacter enshiensis
KEGG pathway cens03020
Organism: Citrobacter enshiensis (Prokaryotes > Bacteria > Enterobacteria > Citrobacter)
The steps and any description are KEGG's general ones. This genome's genes are matched to them by orthology.
Class: Genetic Information Processing > Transcription

Genes:
  rpoB (P2W74_21820): DNA-directed RNA polymerase subunit beta [K03043; EC 2.7.7.6]
  rpoC (P2W74_21815): DNA-directed RNA polymerase subunit beta' [K03046; EC 2.7.7.6]
  rpoA (P2W74_01925): DNA-directed RNA polymerase subunit alpha [K03040; EC 2.7.7.6]
  rpoZ (P2W74_00335): DNA-directed RNA polymerase subunit omega [K03060; EC 2.7.7.6]
